Endocytosis - Apis florea (little honeybee)
KEGG pathway aflr04144
Organism: Apis florea (little honeybee) (Eukaryotes > Animals > Insects > Hymenoptera)
The steps and any description are KEGG's general ones. This genome's genes are matched to them by orthology.
Class: Cellular Processes > Transport and catabolism

Endocytosis is a mechanism for cells to remove ligands, nutrients, and plasma membrane (PM) proteins, and lipids from the cell surface, bringing them into the cell interior. Transmembrane proteins entering through clathrin-dependent endocytosis (CDE) have sequences in their cytoplasmic domains that bind to the APs (adaptor-related protein complexes) and enable their rapid removal from the PM. In addition to APs and clathrin, there are numerous accessory proteins including dynamin. Depending on the various proteins that enter the endosome membrane, these cargoes are sorted to distinct destinations. Some cargoes, such as nutrient receptors, are recycled back to the PM. Ubiquitylated membrane proteins, such as activated growth-factor receptors, are sorted into intraluminal vesicles and eventually end up in the lysosome lumen via multivesicular endosomes (MVEs). There are distinct mechanisms of clathrin-independent endocytosis (CIE) depending upon the cargo and the cell type.

Interactions and regulation (reference wiring, genes placed by orthology)
- babo phosphorylates Smox.
- The complex of EndoA/EndoB + Cbl binds Egfr/LOC100863068.
- The complex of lqf + Eps-15 binds Egfr/LOC100863068.
- Cbl group (Cbl, Nedd4, elgi, Smurf, Su(dx), 100867190 [TRAF6]) ubiquitinates Egfr/LOC100863068.
- Src64B phosphorylates LOC100863325.
- Vps45 binds Rbsn-5.
- Rbsn-5 binds Past1.
- Past1 binds Rip11.
- Rip11 binds Rab11.
- Vps60 binds Vps4.
- Vps4 binds Vta1.
- LOC100870887 binds shrb.
- shrb binds ALiX.
- Chmp1 binds the complex of Vps4 + Vta1 and Vps2.
- Hrs binds Stam.
- Mvb12 binds ALiX.

Genes
- PIP5K59B (100871009): phosphatidylinositol 4-phosphate 5-kinase type-1 beta isoform X1 [K00889; EC 2.7.1.68]
- Gprk1 (100867211): LOW QUALITY PROTEIN: G protein-coupled receptor kinase 1 [K00910; EC 2.7.11.15]
- Pld (100868605): phospholipase D2 isoform X1 [K01115; EC 3.1.4.4]
- shi (100864222): dynamin isoform X1 [K01528; EC 3.6.5.5]
- 100867190: TNF receptor-associated factor 6-B [K03175; EC 2.3.2.27]
- Hsc70-4 (100868973): heat shock 70 kDa protein cognate 4 [K03283]
- 100872524: partitioning defective protein 3 [K04237]
- Egfr (100866004): LOW QUALITY PROTEIN: epidermal growth factor receptor [K04361; EC 2.7.10.1]
- 100866863: LOW QUALITY PROTEIN: cdc42 homolog [K04393]
- 100872736: cdc42 homolog isoform X1 [K04393]
- Rho1 (100872791): Ras homolog gene family, member A [K04513]
- Chc (100869736): clathrin heavy chain [K04646]
- babo (100872723): TGF-beta receptor type-1 isoform X1 [K04674; EC 2.7.11.30]
- Smurf (100865131): E3 ubiquitin-protein ligase SMURF2 isoform X2 [K04678; EC 2.3.2.26]
- Sara (100870776): MAD, mothers against decapentaplegic interacting protein [K04679]
- Stam (100867747): signal transducing adaptor molecule [K04705]
- Cbl (100865807): E3 ubiquitin-protein ligase CBL-B isoform X1 [K04707; EC 2.3.2.27]
- LOC100863068 (100863068): fibroblast growth factor receptor homolog 1 isoform X2 [K05093; EC 2.7.10.1]
- Su(dx) (100864471): LOW QUALITY PROTEIN: E3 ubiquitin-protein ligase Su(dx) [K05633; EC 2.3.2.26]
- Src64B (100867883): tyrosine-protein kinase Src64B isoform X2 [K05704; EC 2.7.10.2]
- Arpc5 (100869690): actin related protein 2/3 complex, subunit 5 [K05754]
- Arpc4 (100865304): actin related protein 2/3 complex, subunit 4 [K05755]
- Arpc3A (100863989): actin related protein 2/3 complex, subunit 3 [K05756]
- Arpc1 (100864161): actin related protein 2/3 complex, subunit 1A/1B [K05757]
- Arpc2 (100870421): actin related protein 2/3 complex, subunit 2 [K05758]
- aPKC (100869256): atypical protein kinase C [K06069; EC 2.7.11.13]
- par-6 (100865497): partitioning defective protein 6 [K06093]
- Rab35 (100865904): Ras-related protein Rab-35 [K07876]
- Rab5 (100869671): Ras-related protein Rab-5B [K07888]
- Rab7 (100869721): Ras-related protein Rab-7A [K07897; EC 3.6.5.2]
- Rab8 (100871348): ras-related protein Rab-8A isoform X2 [K07901]
- Rab10 (100865965): Ras-related protein Rab-10 [K07903]
- Rab11 (100868281): Ras-related protein Rab-11A [K07904]
- Arf79F (100872886): ADP-ribosylation factor 1/2 [K07937]
- Arf102F (100864691): ADP-ribosylation factor 4 [K07939]
- Arf51F (100870501): ADP-ribosylation factor 6 [K07941]
- Gprk2 (100870157): G protein-coupled receptor kinase 2 [K08291; EC 2.7.11.16]
- cpa (100863938): F-actin-capping protein subunit alpha [K10364]
- cpb (100866010): F-actin-capping protein subunit beta [K10365]
- Khc (100863312): kinesin family member 5 (plus-end-directed kinesin ATPase) [K10396; EC 5.6.1.3]
- Nedd4 (100868322): LOW QUALITY PROTEIN: E3 ubiquitin-protein ligase NEDD4 [K10591; EC 2.3.2.26]
- EndoA (100868268): endophilin-A [K11247]
- EndoB (100872315): endophilin-B1 [K11248]
- AP-2alpha (100863727): AP-2 complex subunit alpha [K11824]
- AP-2mu (100867711): AP-2 complex subunit mu-1 [K11826]
- AP-2sigma (100870803): AP-2 complex subunit sigma-1 [K11827]
- LOC100869435 (100869435): ubiquitin carboxyl-terminal hydrolase 8 isoform X1 [K11839; EC 3.4.19.12]
- 100864408: STAM-binding protein isoform X1 [K11866; EC 3.4.19.12]
- elgi (100866494): LOW QUALITY PROTEIN: E3 ubiquitin-protein ligase NRDP1-like [K11981; EC 2.3.2.27]
- Hrs (100871979): hepatocyte growth factor-regulated tyrosine kinase substrate [K12182]
- TSG101 (100872413): ESCRT-I complex subunit TSG101 [K12183]
- Vps28 (100871874): ESCRT-I complex subunit VPS28 [K12184]
- Mvb12 (100872997): ESCRT-I complex subunit MVB12 [K12186]
- lsn (100864896): ESCRT-II complex subunit VPS22 [K12188]
- Vps25 (100863069): ESCRT-II complex subunit VPS25 [K12189]
- Vps36 (100865609): ESCRT-II complex subunit VPS36 [K12190]
- Vps2 (100872498): charged multivesicular body protein 2A [K12191]
- Vps24 (100870114): charged multivesicular body protein 3 [K12193]
- shrb (100868009): charged multivesicular body protein 4A/B [K12194]
- Vps20 (100863678): charged multivesicular body protein 6 [K12195]
- Vps4 (100870229): vacuolar protein-sorting-associated protein 4 [K12196]
- Chmp1 (100866438): charged multivesicular body protein 1 [K12197]
- Vps60 (100868422): charged multivesicular body protein 5 [K12198]
- Vta1 (100866339): vacuolar protein sorting-associated protein VTA1 [K12199]
- ALiX (100865550): programmed cell death 6-interacting protein [K12200]
- lqf (100869032): epsin [K12471]
- Eps-15 (100865702): epidermal growth factor receptor substrate 15 [K12472]
- Dab (100870287): disabled homolog 2 [K12475]
- Vps45 (100865612): vacuolar protein sorting-associated protein 45 [K12479]
- Rbpn-5 (100869217): Rab GTPase-binding effector protein 1 [K12480]
- Rbsn-5 (100869131): rabenosyn-5 [K12481]
- LOC100863353 (100863353): RUN and FYVE domain-containing protein 1/2 [K12482]
- Past1 (105736291): EH domain-containing protein 1 [K12483]
- Rip11 (100870837): Rab11 family-interacting protein 1/2/5 [K12484]
- nuf (100864006): Rab11 family-interacting protein 3/4 [K12485]
- 100872158: stromal membrane-associated protein [K12486]
- Git (100864680): G protein-coupled receptor kinase interactor 2 [K12487]
- Asap (100864631): Arf-GAP with SH3 domain, ANK repeat and PH domain-containing protein [K12488]
- CenB1A (100866618): Arf-GAP with coiled-coil, ANK repeat and PH domain-containing protein [K12489]
- CenG1A (100870766): Arf-GAP with GTPase, ANK repeat and PH domain-containing protein 1/3/4/5/6/9/11 [K12491]
- ArfGAP1 (100868895): ADP-ribosylation factor GTPase-activating protein 1 [K12492]
- ArfGAP3 (100871538): ADP-ribosylation factor GTPase-activating protein 2/3 [K12493]
- Efa6 (100864134): PH and SEC7 domain-containing protein [K12494]
- siz (100863984): IQ motif and SEC7 domain-containing protein [K12495]
- Amph (100868648): amphiphysin [K12562]
- LOC100863325 (100863325): caveolin 3 [K12959]
- LOC100870887 (100870887): charged multivesicular body protein 7 [K15053]
- Arp2 (100868583): actin-related protein 2 [K17260]
- Snx1 (100868440): sorting nexin-1/2 [K17917]
- Snx3 (100868307): sorting nexin-3/12 [K17918]
- 100864277: sorting nexin-4 [K17919]
- Snx6 (100873014): sorting nexin-5/6/32 [K17920]
- step (100866846): cytohesin [K18441]
- Sec71 (100869262): brefeldin A-inhibited guanine nucleotide-exchange protein [K18442]
- garz (100868923): Golgi-specific brefeldin A-resistance guanine nucleotide exchange factor 1 [K18443]
- 100872358: WASH complex subunit 1 [K18461]
- 100869481: WASH complex subunit 2 [K18462]
- CCDC53 (105735750): WASH complex subunit 3 [K18463]
- Strump (100864157): WASH complex subunit 5 [K18464]
- SWIP (100868165): WASH complex subunit 4 [K18465]
- Vps26 (100867318): vacuolar protein sorting-associated protein 26A/B [K18466]
- Vps29 (100868749): vacuolar protein sorting-associated protein 29 [K18467]
- LOC100868882 (100868882): vacuolar protein sorting-associated protein 35 [K18468]
- Arp3 (100870700): actin-related protein 3 [K18584]
- LOC100871865 (100871865): maspardin [K19367]
- Ist1 (100866325): vacuolar protein sorting-associated protein IST1 [K19476]
- Smox (100864028): mothers against decapentaplegic homolog 3 isoform X1 [K23605]
- 100866967: neural Wiskott-Aldrich syndrome protein [K23612]
